Benzoate degradation - Pseudoxanthomonas winnipegensis
KEGG pathway pwi00362
Organism: Pseudoxanthomonas winnipegensis (Prokaryotes > Bacteria > other Gammaproteobacteria > Pseudoxanthomonas)
Derived from the reference map by orthology, which does not show that the pathway is active here.
Class: Metabolism > Xenobiotics biodegradation and metabolism

[Catechol ortho-cleavage, catechol => 3-oxoadipate (module M00568, complete in this genome)]
1) Catechol => cis,cis-Muconate. Catechol + Oxygen <=> cis,cis-Muconate (R00817, EC 1.13.11.1). Catalysed by catechol 1,2-dioxygenase: catA (MWN52_15000).
2) cis,cis-Muconate <=> (S)-5-Oxo-2,5-dihydrofuran-2-acetate (R06989, EC 5.5.1.1). Catalysed by muconate cycloisomerase: MWN52_15010.
3) (S)-5-Oxo-2,5-dihydrofuran-2-acetate <=> 2-Oxo-2,3-dihydrofuran-5-acetate (R06990, EC 5.3.3.4). Catalysed by muconolactone D-isomerase: catC (MWN52_15005).
4) 2-Oxo-2,3-dihydrofuran-5-acetate => 3-Oxoadipate. 2-Oxo-2,3-dihydrofuran-5-acetate + H2O <=> 3-Oxoadipate (R02991, EC 3.1.1.24). Catalysed by 3-oxoadipate enol-lactonase: pcaD (MWN52_01405), MWN52_02165.

[Further reactions]
- 3-Oxoadipate => 3-Oxoadipyl-CoA. Succinyl-CoA + 3-Oxoadipate <=> Succinate + 3-Oxoadipyl-CoA (R02990, EC 2.8.3.6). Catalysed by 3-oxoadipate CoA-transferase, alpha subunit: MWN52_01435; 3-oxoadipate CoA-transferase, beta subunit: MWN52_01430.
- 3-Oxoadipyl-CoA => Succinyl-CoA + Acetyl-CoA. Succinyl-CoA + Acetyl-CoA <=> CoA + 3-Oxoadipyl-CoA (R00829, EC 2.3.1.16, 2.3.1.174). Catalysed by acetyl-CoA acyltransferase: MWN52_09145; 3-oxoadipyl-CoA thiolase: pcaF (MWN52_01280), pcaF (MWN52_01425).
- 3,4-Dihydroxybenzoate => 3-Carboxy-cis,cis-muconate. 3,4-Dihydroxybenzoate + Oxygen <=> 3-Carboxy-cis,cis-muconate (R01631, EC 1.13.11.3). Catalysed by protocatechuate 3,4-dioxygenase, alpha subunit: pcaG (MWN52_01415); protocatechuate 3,4-dioxygenase, beta subunit: pcaH (MWN52_01420).
- 3-Carboxy-cis,cis-muconate => 2-Carboxy-2,5-dihydro-5-oxofuran-2-acetate. 2-Carboxy-2,5-dihydro-5-oxofuran-2-acetate <=> 3-Carboxy-cis,cis-muconate (R03307, EC 5.5.1.2). Catalysed by 3-carboxy-cis,cis-muconate cycloisomerase: MWN52_01410.
- 2-Carboxy-2,5-dihydro-5-oxofuran-2-acetate <=> 2-Oxo-2,3-dihydrofuran-5-acetate. 2-Carboxy-2,5-dihydro-5-oxofuran-2-acetate <=> 2-Oxo-2,3-dihydrofuran-5-acetate + CO2 (R03470, EC 4.1.1.44). Catalysed by 4-carboxymuconolactone decarboxylase: MWN52_15950, MWN52_01255, pcaC (MWN52_01400).
- 3-Hydroxypimeloyl-CoA => 3-Oxopimeloyl-CoA. 3-Hydroxypimeloyl-CoA + NAD+ <=> 3-Oxopimeloyl-CoA + NADH + H+ (R05305, EC 1.1.1.35). Catalysed by 3-hydroxyacyl-CoA dehydrogenase / enoyl-CoA hydratase / 3-hydroxybutyryl-CoA epimerase: MWN52_06490; 3-hydroxyacyl-CoA dehydrogenase: MWN52_09150.
- 3-Oxopimeloyl-CoA => Glutaryl-CoA. 3-Oxopimeloyl-CoA + CoA <=> Glutaryl-CoA + Acetyl-CoA (R05586, EC 2.3.1.16). Catalysed by acetyl-CoA acyltransferase: MWN52_09145.
- Crotonoyl-CoA => (S)-3-Hydroxybutanoyl-CoA. (S)-3-Hydroxybutanoyl-CoA <=> Crotonoyl-CoA + H2O (R03026, EC 4.2.1.17). Catalysed by enoyl-CoA hydratase: MWN52_01225; 3-hydroxyacyl-CoA dehydrogenase / enoyl-CoA hydratase / 3-hydroxybutyryl-CoA epimerase: MWN52_06490.
- (S)-3-Hydroxybutanoyl-CoA => Acetoacetyl-CoA. (S)-3-Hydroxybutanoyl-CoA + NADP+ <=> Acetoacetyl-CoA + NADPH + H+ (R01976, EC 1.1.1.157). Catalysed by 3-hydroxybutyryl-CoA dehydrogenase: MWN52_01230.
- Acetoacetyl-CoA => Acetyl-CoA. 2 Acetyl-CoA <=> CoA + Acetoacetyl-CoA (R00238, EC 2.3.1.16, 2.3.1.9). Catalysed by acetyl-CoA C-acetyltransferase: MWN52_08990, MWN52_18515; acetyl-CoA acyltransferase: MWN52_09145.
- Benzoate => (1R,6S)-1,6-Dihydroxycyclohexa-2,4-diene-1-carboxylate. Benzoate + NADH + H+ + Oxygen <=> (1R,6S)-1,6-Dihydroxycyclohexa-2,4-diene-1-carboxylate + NAD+ (R05621, EC 1.14.12.10). Catalysed by benzoate/toluate 1,2-dioxygenase subunit alpha: MWN52_14995; benzoate/toluate 1,2-dioxygenase subunit beta: benB (MWN52_14990); benzoate/toluate 1,2-dioxygenase reductase component: MWN52_14985.
- (1R,6S)-1,6-Dihydroxycyclohexa-2,4-diene-1-carboxylate => Catechol. (1R,6S)-1,6-Dihydroxycyclohexa-2,4-diene-1-carboxylate + NAD+ <=> Catechol + NADH + CO2 + H+ (R00813, EC 1.3.1.25). Catalysed by dihydroxycyclohexadiene carboxylate dehydrogenase: MWN52_14980.
- Benzoate => (1R,6S)-1,6-Dihydroxycyclohexa-2,4-diene-1-carboxylate. Benzoate + NADPH + H+ + Oxygen <=> (1R,6S)-1,6-Dihydroxycyclohexa-2,4-diene-1-carboxylate + NADP+ (R05622, EC 1.14.12.10). Catalysed by benzoate/toluate 1,2-dioxygenase subunit alpha: MWN52_14995; benzoate/toluate 1,2-dioxygenase subunit beta: benB; benzoate/toluate 1,2-dioxygenase reductase component: MWN52_14985.

[Modules complete in this genome]
- Benzoate degradation, benzoate => catechol / methylbenzoate => methylcatechol (M00551)
- Catechol ortho-cleavage, catechol => 3-oxoadipate (M00568)
